Pathway: Fatty acid degradation - Myotis daubentonii (Daubenton's bat)
KEGG pathway mdt00071
Organism: Myotis daubentonii (Daubenton's bat) (Eukaryotes > Animals > Mammals > Chiroptera)
Projected from a reference pathway through KEGG orthologs, so not all of it need apply to this organism.
Class: Metabolism > Lipid metabolism

## beta-Oxidation (module M00087, complete in this genome)
1. Palmitoyl-CoA => trans-Hexadec-2-enoyl-CoA. Palmitoyl-CoA + FAD <=> trans-Hexadec-2-enoyl-CoA + FADH2 (R01279, EC 1.3.3.6, 1.3.8.7, 1.3.8.8, 1.3.8.9). Catalysed by acyl-CoA oxidase: ACOX1 (132219117), ACOX3 (132221876); acyl-CoA dehydrogenase: ACADM (132230927); long-chain-acyl-CoA dehydrogenase: ACADL (132238188); very long chain acyl-CoA dehydrogenase: ACADVL (132218097).
2. trans-Hexadec-2-enoyl-CoA <=> (S)-3-Hydroxyhexadecanoyl-CoA. (S)-3-Hydroxyhexadecanoyl-CoA <=> trans-Hexadec-2-enoyl-CoA + H2O (R04738, EC 4.2.1.17). Catalysed by enoyl-CoA hydratase: ECHS1 (132214415); enoyl-CoA hydratase / 3-hydroxyacyl-CoA dehydrogenase / 3,2-trans-enoyl-CoA isomerase: EHHADH (132230187); enoyl-CoA hydratase / long-chain 3-hydroxyacyl-CoA dehydrogenase: HADHA (132213575).
3. (S)-3-Hydroxyhexadecanoyl-CoA <=> 3-Oxopalmitoyl-CoA. (S)-3-Hydroxyhexadecanoyl-CoA + NAD+ <=> 3-Oxopalmitoyl-CoA + NADH + H+ (R04737, EC 1.1.1.211, 1.1.1.35). Catalysed by 3-hydroxyacyl-CoA dehydrogenase: HADH (132214631); enoyl-CoA hydratase / 3-hydroxyacyl-CoA dehydrogenase / 3,2-trans-enoyl-CoA isomerase: EHHADH; enoyl-CoA hydratase / long-chain 3-hydroxyacyl-CoA dehydrogenase: HADHA.
4. 3-Oxopalmitoyl-CoA <=> Tetradecanoyl-CoA + Acetyl-CoA. Tetradecanoyl-CoA + Acetyl-CoA <=> CoA + 3-Oxopalmitoyl-CoA (R03991, EC 2.3.1.16). Catalysed by acetyl-CoA acyltransferase 2: ACAA2 (132240007); acetyl-CoA acyltransferase: HADHB (132213577); acetyl-CoA acyltransferase 1: ACAA1 (132215713).
5. Tetradecanoyl-CoA => trans-Tetradec-2-enoyl-CoA. Tetradecanoyl-CoA + FAD <=> trans-Tetradec-2-enoyl-CoA + FADH2 (R03990, EC 1.3.3.6, 1.3.8.7, 1.3.8.8, 1.3.8.9). Catalysed by acyl-CoA oxidase: ACOX1, ACOX3; acyl-CoA dehydrogenase: ACADM; long-chain-acyl-CoA dehydrogenase: ACADL; very long chain acyl-CoA dehydrogenase: ACADVL.
6. trans-Tetradec-2-enoyl-CoA <=> (S)-3-Hydroxytetradecanoyl-CoA. (S)-3-Hydroxytetradecanoyl-CoA <=> trans-Tetradec-2-enoyl-CoA + H2O (R04740, EC 4.2.1.17). Catalysed by enoyl-CoA hydratase: ECHS1; enoyl-CoA hydratase / 3-hydroxyacyl-CoA dehydrogenase / 3,2-trans-enoyl-CoA isomerase: EHHADH; enoyl-CoA hydratase / long-chain 3-hydroxyacyl-CoA dehydrogenase: HADHA.
7. (S)-3-Hydroxytetradecanoyl-CoA <=> 3-Oxotetradecanoyl-CoA. (S)-3-Hydroxytetradecanoyl-CoA + NAD+ <=> 3-Oxotetradecanoyl-CoA + NADH (R04739, EC 1.1.1.211, 1.1.1.35). Catalysed by 3-hydroxyacyl-CoA dehydrogenase: HADH; enoyl-CoA hydratase / 3-hydroxyacyl-CoA dehydrogenase / 3,2-trans-enoyl-CoA isomerase: EHHADH; enoyl-CoA hydratase / long-chain 3-hydroxyacyl-CoA dehydrogenase: HADHA.
8. 3-Oxotetradecanoyl-CoA <=> Lauroyl-CoA + Acetyl-CoA. Lauroyl-CoA + Acetyl-CoA <=> CoA + 3-Oxotetradecanoyl-CoA (R03858, EC 2.3.1.16). Catalysed by acetyl-CoA acyltransferase 2: ACAA2; acetyl-CoA acyltransferase: HADHB; acetyl-CoA acyltransferase 1: ACAA1.
9. Lauroyl-CoA => 2-trans-Dodecenoyl-CoA. Lauroyl-CoA + FAD <=> 2-trans-Dodecenoyl-CoA + FADH2 (R03857, EC 1.3.3.6, 1.3.8.7, 1.3.8.8). Catalysed by acyl-CoA oxidase: ACOX1, ACOX3; acyl-CoA dehydrogenase: ACADM; long-chain-acyl-CoA dehydrogenase: ACADL.
10. 2-trans-Dodecenoyl-CoA <=> (S)-3-Hydroxydodecanoyl-CoA. (S)-3-Hydroxydodecanoyl-CoA <=> 2-trans-Dodecenoyl-CoA + H2O (R04170, EC 4.2.1.17). Catalysed by enoyl-CoA hydratase: ECHS1; enoyl-CoA hydratase / 3-hydroxyacyl-CoA dehydrogenase / 3,2-trans-enoyl-CoA isomerase: EHHADH; enoyl-CoA hydratase / long-chain 3-hydroxyacyl-CoA dehydrogenase: HADHA.
11. (S)-3-Hydroxydodecanoyl-CoA <=> 3-Oxododecanoyl-CoA. (S)-3-Hydroxydodecanoyl-CoA + NAD+ <=> 3-Oxododecanoyl-CoA + NADH + H+ (R04741, EC 1.1.1.211, 1.1.1.35). Catalysed by 3-hydroxyacyl-CoA dehydrogenase: HADH; enoyl-CoA hydratase / 3-hydroxyacyl-CoA dehydrogenase / 3,2-trans-enoyl-CoA isomerase: EHHADH; enoyl-CoA hydratase / long-chain 3-hydroxyacyl-CoA dehydrogenase: HADHA.
12. 3-Oxododecanoyl-CoA <=> Decanoyl-CoA + Acetyl-CoA. Decanoyl-CoA + Acetyl-CoA <=> CoA + 3-Oxododecanoyl-CoA (R04742, EC 2.3.1.16). Catalysed by acetyl-CoA acyltransferase 2: ACAA2; acetyl-CoA acyltransferase: HADHB; acetyl-CoA acyltransferase 1: ACAA1.
13. Decanoyl-CoA => trans-Dec-2-enoyl-CoA. Decanoyl-CoA + FAD <=> trans-Dec-2-enoyl-CoA + FADH2 (R04754, EC 1.3.3.6, 1.3.8.7, 1.3.8.8). Catalysed by acyl-CoA oxidase: ACOX1, ACOX3; acyl-CoA dehydrogenase: ACADM; long-chain-acyl-CoA dehydrogenase: ACADL.
14. trans-Dec-2-enoyl-CoA <=> (S)-Hydroxydecanoyl-CoA. (S)-Hydroxydecanoyl-CoA <=> trans-Dec-2-enoyl-CoA + H2O (R04744, EC 4.2.1.17). Catalysed by enoyl-CoA hydratase: ECHS1; enoyl-CoA hydratase / 3-hydroxyacyl-CoA dehydrogenase / 3,2-trans-enoyl-CoA isomerase: EHHADH; enoyl-CoA hydratase / long-chain 3-hydroxyacyl-CoA dehydrogenase: HADHA.
15. (S)-Hydroxydecanoyl-CoA <=> 3-Oxodecanoyl-CoA. (S)-Hydroxydecanoyl-CoA + NAD+ <=> 3-Oxodecanoyl-CoA + NADH + H+ (R04743, EC 1.1.1.211, 1.1.1.35). Catalysed by 3-hydroxyacyl-CoA dehydrogenase: HADH; enoyl-CoA hydratase / 3-hydroxyacyl-CoA dehydrogenase / 3,2-trans-enoyl-CoA isomerase: EHHADH; enoyl-CoA hydratase / long-chain 3-hydroxyacyl-CoA dehydrogenase: HADHA.
16. 3-Oxodecanoyl-CoA <=> Octanoyl-CoA + Acetyl-CoA. Octanoyl-CoA + Acetyl-CoA <=> CoA + 3-Oxodecanoyl-CoA (R03778, EC 2.3.1.16). Catalysed by acetyl-CoA acyltransferase 2: ACAA2; acetyl-CoA acyltransferase: HADHB; acetyl-CoA acyltransferase 1: ACAA1.
17. Octanoyl-CoA => trans-Oct-2-enoyl-CoA. Octanoyl-CoA + FAD <=> trans-Oct-2-enoyl-CoA + FADH2 (R03777, EC 1.3.3.6, 1.3.8.7, 1.3.8.8). Catalysed by acyl-CoA oxidase: ACOX1, ACOX3; acyl-CoA dehydrogenase: ACADM; long-chain-acyl-CoA dehydrogenase: ACADL.
18. trans-Oct-2-enoyl-CoA <=> (S)-3-Hydroxyoctanoyl-CoA. (S)-3-Hydroxyoctanoyl-CoA <=> trans-Oct-2-enoyl-CoA + H2O (R04746, EC 4.2.1.17). Catalysed by enoyl-CoA hydratase: ECHS1; enoyl-CoA hydratase / 3-hydroxyacyl-CoA dehydrogenase / 3,2-trans-enoyl-CoA isomerase: EHHADH; enoyl-CoA hydratase / long-chain 3-hydroxyacyl-CoA dehydrogenase: HADHA.
19. (S)-3-Hydroxyoctanoyl-CoA <=> 3-Oxooctanoyl-CoA. (S)-3-Hydroxyoctanoyl-CoA + NAD+ <=> 3-Oxooctanoyl-CoA + NADH + H+ (R04745, EC 1.1.1.211, 1.1.1.35). Catalysed by 3-hydroxyacyl-CoA dehydrogenase: HADH; enoyl-CoA hydratase / 3-hydroxyacyl-CoA dehydrogenase / 3,2-trans-enoyl-CoA isomerase: EHHADH; enoyl-CoA hydratase / long-chain 3-hydroxyacyl-CoA dehydrogenase: HADHA.
20. 3-Oxooctanoyl-CoA <=> Hexanoyl-CoA + Acetyl-CoA. Hexanoyl-CoA + Acetyl-CoA <=> CoA + 3-Oxooctanoyl-CoA (R04747, EC 2.3.1.16). Catalysed by acetyl-CoA acyltransferase 2: ACAA2; acetyl-CoA acyltransferase: HADHB; acetyl-CoA acyltransferase 1: ACAA1.
21. Hexanoyl-CoA => trans-Hex-2-enoyl-CoA. Hexanoyl-CoA + FAD <=> trans-Hex-2-enoyl-CoA + FADH2 (R04751, EC 1.3.3.6, 1.3.8.1, 1.3.8.5, 1.3.8.7, 1.3.8.8). Catalysed by acyl-CoA oxidase: ACOX1, ACOX3; butyryl-CoA dehydrogenase: ACADS (132222197); acyl-CoA dehydrogenase: ACADM; long-chain-acyl-CoA dehydrogenase: ACADL; short-chain 2-methylacyl-CoA dehydrogenase: ACADSB (132214475).
22. trans-Hex-2-enoyl-CoA <=> (S)-Hydroxyhexanoyl-CoA. (S)-Hydroxyhexanoyl-CoA <=> trans-Hex-2-enoyl-CoA + H2O (R04749, EC 4.2.1.17). Catalysed by enoyl-CoA hydratase: ECHS1; enoyl-CoA hydratase / 3-hydroxyacyl-CoA dehydrogenase / 3,2-trans-enoyl-CoA isomerase: EHHADH; enoyl-CoA hydratase / long-chain 3-hydroxyacyl-CoA dehydrogenase: HADHA.
23. (S)-Hydroxyhexanoyl-CoA <=> 3-Oxohexanoyl-CoA. (S)-Hydroxyhexanoyl-CoA + NAD+ <=> 3-Oxohexanoyl-CoA + NADH + H+ (R04748, EC 1.1.1.211, 1.1.1.35). Catalysed by 3-hydroxyacyl-CoA dehydrogenase: HADH; enoyl-CoA hydratase / 3-hydroxyacyl-CoA dehydrogenase / 3,2-trans-enoyl-CoA isomerase: EHHADH; enoyl-CoA hydratase / long-chain 3-hydroxyacyl-CoA dehydrogenase: HADHA.
24. 3-Oxohexanoyl-CoA <=> Butanoyl-CoA + Acetyl-CoA. Acetyl-CoA + Butanoyl-CoA <=> CoA + 3-Oxohexanoyl-CoA (R01177, EC 2.3.1.16, 2.3.1.9). Catalysed by acetyl-CoA C-acetyltransferase: ACAT2 (132236727), ACAT1 (132240591); acetyl-CoA acyltransferase 2: ACAA2; acetyl-CoA acyltransferase: HADHB; acetyl-CoA acyltransferase 1: ACAA1.
25. Butanoyl-CoA => Crotonoyl-CoA. Butanoyl-CoA + FAD <=> FADH2 + Crotonoyl-CoA (R01175, EC 1.3.3.6, 1.3.8.1, 1.3.8.7). Catalysed by acyl-CoA oxidase: ACOX1, ACOX3; butyryl-CoA dehydrogenase: ACADS; acyl-CoA dehydrogenase: ACADM; short-chain 2-methylacyl-CoA dehydrogenase: ACADSB.
26. Crotonoyl-CoA <=> (S)-3-Hydroxybutanoyl-CoA. (S)-3-Hydroxybutanoyl-CoA <=> Crotonoyl-CoA + H2O (R03026, EC 4.2.1.17). Catalysed by enoyl-CoA hydratase: ECHS1; enoyl-CoA hydratase / 3-hydroxyacyl-CoA dehydrogenase / 3,2-trans-enoyl-CoA isomerase: EHHADH; enoyl-CoA hydratase / long-chain 3-hydroxyacyl-CoA dehydrogenase: HADHA.
27. (S)-3-Hydroxybutanoyl-CoA <=> Acetoacetyl-CoA. (S)-3-Hydroxybutanoyl-CoA + NAD+ <=> Acetoacetyl-CoA + NADH + H+ (R01975, EC 1.1.1.35). Catalysed by 3-hydroxyacyl-CoA dehydrogenase: HADH; enoyl-CoA hydratase / 3-hydroxyacyl-CoA dehydrogenase / 3,2-trans-enoyl-CoA isomerase: EHHADH.
28. Acetoacetyl-CoA <=> Acetyl-CoA. 2 Acetyl-CoA <=> CoA + Acetoacetyl-CoA (R00238, EC 2.3.1.16, 2.3.1.9). Catalysed by acetyl-CoA C-acetyltransferase: ACAT2, ACAT1; acetyl-CoA acyltransferase 2: ACAA2; acetyl-CoA acyltransferase: HADHB; acetyl-CoA acyltransferase 1: ACAA1.

## Further reactions
Hexadecanoic acid <=> Palmitoyl-CoA. ATP + Hexadecanoic acid + CoA <=> AMP + Palmitoyl-CoA + Diphosphate (R01280, EC 6.2.1.3). Catalysed by long-chain-fatty-acid---CoA ligase: 132212320, ACSL5 (132214338), ACSL4 (132224222), ACSL1 (132228744), 132230786, ACSL6 (132235617), ACSL3 (132238282); long-chain-fatty-acid---CoA ligase: ACSBG1 (132222914), ACSBG2 (132234212).
L-Palmitoylcarnitine => Palmitoyl-CoA. Palmitoyl-CoA + L-Carnitine <=> CoA + L-Palmitoylcarnitine (R01923, EC 2.3.1.21). Catalysed by carnitine O-palmitoyltransferase 1, liver isoform: CPT1A (132241309); carnitine O-palmitoyltransferase 2: CPT2 (132231060); carnitine O-palmitoyltransferase 1, muscle isoform: CPT1B (132226830); carnitine O-palmitoyltransferase 1, brain isoform: CPT1C (132216184).
Glutaryl-CoA => Crotonoyl-CoA. Glutaryl-CoA + FAD <=> FADH2 + Crotonoyl-CoA + CO2 (R02487, EC 1.3.8.6). Catalysed by glutaryl-CoA dehydrogenase: GCDH (132234925).
cis,cis-3,6-Dodecadienoyl-CoA <=> trans,cis-Lauro-2,6-dienoyl-CoA (R04756, EC 5.3.3.8). Catalysed by enoyl-CoA hydratase / 3-hydroxyacyl-CoA dehydrogenase / 3,2-trans-enoyl-CoA isomerase: EHHADH; Delta3-Delta2-enoyl-CoA isomerase: ECI1 (132232944); Delta3-Delta2-enoyl-CoA isomerase: ECI2 (132230678).
Primary alcohol <=> Aldehyde. Primary alcohol + NAD+ <=> Aldehyde + NADH + H+ (R00623, EC 1.1.1.1). Catalysed by S-(hydroxymethyl)glutathione dehydrogenase / alcohol dehydrogenase: 132215913; alcohol dehydrogenase 1/7: 132215907; alcohol dehydrogenase 6: ADH6 (132216001); alcohol dehydrogenase 4: 132215912.
Aldehyde <=> Fatty acid. Aldehyde + NAD+ + H2O <=> Fatty acid + NADH + H+ (R00631, EC 1.2.1.3). Catalysed by aldehyde dehydrogenase (NAD+): ALDH1B1 (132212167), ALDH16A1 (132216183), ALDH3A2 (132217947), ALDH2 (132221848); aldehyde dehydrogenase family 9 member A1: ALDH9A1 (132220656); aldehyde dehydrogenase family 7 member A1: ALDH7A1 (132233308).
Fatty acid => omega-Hydroxy fatty acid. Fatty acid + Oxygen + [Reduced NADPH---hemoprotein reductase] <=> omega-Hydroxy fatty acid + [Oxidized NADPH---hemoprotein reductase] + H2O (R01348, EC 1.14.14.80). Catalysed by long-chain fatty acid omega-monooxygenase: CYP2U1 (132214642); long-chain fatty acid omega-monooxygenase: 132231121, 132231123.

## Modules complete in this genome
beta-Oxidation, acyl-CoA synthesis (M00086)
beta-Oxidation (M00087)
